Pathway: Virion - Human immunodeficiency virus - Plectropomus leopardus (leopard coralgrouper)
KEGG pathway plep03260
Organism: Plectropomus leopardus (leopard coralgrouper) (Eukaryotes > Animals > Fishes > other Teleostei)
Derived from the reference map by orthology, which does not show that the pathway is active here.
Class: Genetic Information Processing > Information processing in viruses

## Genes
* 121945183: C-C chemokine receptor type 5 [K04180]
* 121966178: C-X-C chemokine receptor type 4-like [K04189]
* cd4-1 (121945264): CD4-1 molecule [K06454]
